Anaplerotic Reactions in Amycolatopsis balhimycina FH 1894 DSM 44591
Subsystem of EMBL GEMs Amycolatopsis balhimycina FH 1894 DSM 44591, a genome-scale metabolic model of Amycolatopsis balhimycina FH 1894 DSM 44591. It holds 7 reactions and 10 genes.
The model file names no subsystems; reactions are grouped by the subsystem or pathway that their identifiers have in BiGG, VMH, KEGG or MetaCyc, so a group may be only a fragment of its pathway.

1. Isocitrate lyase, EC 4.1.3.1
   Isocitrate → Glyoxylate + Succinate  (cytosol)
   Genes: WP_020644154.1 or WP_020646658.1

2. Malate synthase, EC 2.3.3.9
   Acetyl-CoA + Glyoxylate + H2O → CoA + H+ + L-Malate  (cytosol)
   Genes: WP_020644155.1 or WP_020644415.1

3. Malic enzyme (NAD), EC 1.1.1.39
   L-Malate + NAD+ → CO2 + NADH + Pyruvate  (cytosol)
   Genes: WP_020641116.1 or WP_043790697.1

4. Malic enzyme (NADP), EC 1.1.1.40
   L-Malate + NADP+ → CO2 + NADPH + Pyruvate  (cytosol)
   Genes: WP_020641116.1 or WP_020641699.1

5. Inorganic diphosphatase, EC 3.6.1.1
   H2O + Diphosphate → H+ + 2 Phosphate  (cytosol)
   Genes: WP_020641335.1 or WP_020641961.1

6. Inorganic triphosphatase, EC 3.6.1.25
   H2O + Inorganic triphosphate → H+ + Phosphate + Diphosphate  (cytosol)
   Genes: WP_020641335.1

7. Phosphoenolpyruvate carboxykinase, EC 4.1.1.49
   ATP + Oxaloacetate → ADP + CO2 + Phosphoenolpyruvate  (cytosol)
   Genes: WP_020642445.1

Genes: WP_020644154.1, WP_020646658.1, WP_020644155.1, WP_020644415.1, WP_020641116.1, WP_043790697.1, WP_020641699.1, WP_020641335.1, WP_020641961.1, WP_020642445.1